phenylpropanoid biosynthesis

Organism: Cucumis melo
Source: MuskmelonCyc enzyme list, placed on PMN pathways by enzyme name (computationally predicted pathway/genome database)

Reaction steps:
1. 4-coumarate + coenzyme A + ATP => (E)-4-coumaroyl-CoA + AMP + diphosphate (EC 6.2.1.12; 4-COUMARATE--COA-LIGASE-RXN)
   enzyme: 4-coumarate--CoA ligase, encoded by MELO3C025105.2, MELO3C024886.2, MELO3C023493.2, MELO3C023494.2, MELO3C028965.2, MELO3C024724.2, MELO3C017473.2, MELO3C009362.2, MELO3C035535.2, MELO3C004092.2
2. L-quinate + (E)-4-coumaroyl-CoA => trans-5-O-(4-coumaroyl)-D-quinate + coenzyme A (EC 2.3.1.133; RXN-2601)
   no enzyme is linked to this step in the database
3. H+ + trans-5-O-(4-coumaroyl)-D-quinate + dioxygen + NADPH => chlorogenate + H2O + NADP+ (EC 1.14.13.36; 1.14.13.36-RXN)
   enzyme: trans-5-O-(4-coumaroyl)-D-quinate,NADPH:oxygen oxidoreductase (3-hydroxylating), encoded by MELO3C020975.2
4. chlorogenate + coenzyme A <=> (E)-caffeoyl-CoA + L-quinate (EC 2.3.1; RXN-2622)
   no enzyme is linked to this step in the database
5. shikimate + (E)-4-coumaroyl-CoA => 4-coumaroylshikimate + coenzyme A (EC 2.3.1.133; 2.3.1.133-RXN)
   enzyme: shikimate O-hydroxycinnamoyltransferase, encoded by MELO3C016768.2, MELO3C016769.2, MELO3C016770.2, MELO3C016771.2, MELO3C016772.2, MELO3C016773.2, MELO3C008812.2, MELO3C003230.2, MELO3C027219.2, MELO3C023474.2, MELO3C008281.2, MELO3C009187.2, MELO3C004373.2, MELO3C006929.2
   follows step 1
6. 4-coumaroylshikimate + NADPH + dioxygen + H+ => 5-O-caffeoylshikimate + NADP+ + H2O (EC 1.14.13.36; RXN-2581)
   enzyme: p-coumaroyl ester 3'-hydroxylase, encoded by MELO3C020975.2
7. 5-O-caffeoylshikimate + coenzyme A => (E)-caffeoyl-CoA + shikimate (EC 2.3.1; RXN-2621)
   no enzyme is linked to this step in the database
8. S-adenosyl-L-methionine + (E)-caffeoyl-CoA => H+ + feruloyl-CoA + S-adenosyl-L-homocysteine (EC 2.1.1.104; CAFFEOYL-COA-O-METHYLTRANSFERASE-RXN)
   enzyme: caffeoyl-CoA O-methyltransferase, encoded by MELO3C016162.2, MELO3C018450.2
   follows step 4
9. H+ + feruloyl-CoA + NADPH => coniferaldehyde + NADP+ + coenzyme A (EC 1.2.1.44; RXN-1106)
   enzyme: cinnamoyl-CoA reductase, encoded by MELO3C017061.2
   enzyme: Cinnamoyl-CoA reductase, encoded by MELO3C021550.2, MELO3C023465.2, MELO3C021865.2, MELO3C010188.2, MELO3C020508.2, MELO3C030668.2, MELO3C023940.2, MELO3C026745.2, MELO3C026746.2, MELO3C009963.2
10. H+ + coniferaldehyde + NADPH + dioxygen => 5-hydroxy-coniferaldehyde + NADP+ + H2O (EC 1.14.13; RXN-1142)
   enzyme: coniferyl aldehyde 5-hydroxylase, encoded by MELO3C017540.2, MELO3C007884.2, MELO3C013427.2
11. S-adenosyl-L-methionine + 5-hydroxy-coniferaldehyde => H+ + S-adenosyl-L-homocysteine + sinapaldehyde (EC 2.1.1.68; RXN-1143)
   no enzyme is linked to this step in the database
12. sinapaldehyde + NADPH + H+ => sinapyl alcohol + NADP+ (EC 1.1.1.195; RXN-1125)
   enzyme: Cinnamyl-alcohol dehydrogenase, encoded by MELO3C007057.2, MELO3C007702.2, MELO3C018492.2, MELO3C023272.2, MELO3C003735.2, MELO3C002839.2, MELO3C014584.2, MELO3C019548.2
13. coniferaldehyde + NADPH + H+ => coniferyl alcohol + NADP+ (EC 1.1.1.195, 1.1.1.194; RXN-2602)
   enzyme: Cinnamyl-alcohol dehydrogenase, encoded by MELO3C007057.2, MELO3C007702.2, MELO3C018492.2, MELO3C023272.2, MELO3C003735.2, MELO3C002839.2, MELO3C014584.2, MELO3C019548.2
   enzyme: coniferyl alcohol dehydrogenase, encoded by MELO3C034560.2
   follows step 9
14. (E)-4-coumaroyl-CoA + NADPH + H+ => 4-coumaraldehyde + NADP+ + coenzyme A (EC 1.2.1.44; RXN-1101)
   no enzyme is linked to this step in the database
   follows step 1
15. 4-coumaraldehyde + NADPH + H+ => 4-coumaryl alcohol + NADP+ (EC 1.1.1.195; RXN-1102)
   enzyme: Cinnamyl-alcohol dehydrogenase, encoded by MELO3C007057.2, MELO3C007702.2, MELO3C018492.2, MELO3C023272.2, MELO3C003735.2, MELO3C002839.2, MELO3C014584.2, MELO3C019548.2

Genes (50): MELO3C025105.2, MELO3C024886.2, MELO3C023493.2, MELO3C023494.2, MELO3C028965.2, MELO3C024724.2, MELO3C017473.2, MELO3C009362.2, MELO3C035535.2, MELO3C004092.2, MELO3C020975.2, MELO3C016768.2, MELO3C016769.2, MELO3C016770.2, MELO3C016771.2, MELO3C016772.2, MELO3C016773.2, MELO3C008812.2, MELO3C003230.2, MELO3C027219.2, MELO3C023474.2, MELO3C008281.2, MELO3C009187.2, MELO3C004373.2, MELO3C006929.2, MELO3C016162.2, MELO3C018450.2, MELO3C017061.2, MELO3C021550.2, MELO3C023465.2, MELO3C021865.2, MELO3C010188.2, MELO3C020508.2, MELO3C030668.2, MELO3C023940.2, MELO3C026745.2, MELO3C026746.2, MELO3C009963.2, MELO3C017540.2, MELO3C007884.2, MELO3C013427.2, MELO3C007057.2, MELO3C007702.2, MELO3C018492.2, MELO3C023272.2, MELO3C003735.2, MELO3C002839.2, MELO3C014584.2, MELO3C019548.2, MELO3C034560.2

Identifier: PWY-361
Synonyms: monolignol biosynthesis; monolignols biosynthesis; lignin biosynthesis
Pathway class: Lignin Biosynthesis; Secondary Cell Wall
Linked pathways: NADPH -> (S)-malate + NADP+ => pyruvate + CO2 + NADPH; sinapaldehyde -> ferulate and sinapate biosynthesis; coniferaldehyde -> monolignol glucosides biosynthesis -> ferulate and sinapate biosynthesis; 4-coumarate -> phenylpropanoid biosynthesis, initial reactions
Evidence in the reference record: experimental
References: PMID 14503002, 11960740

Summary (from the reference record of this pathway):
Lignin is a three dimensional polymer of phenylpropanoid alcohols (monolignols). Lignin is always associated with cell wall cellulose and hemicellulose, and provides mechanical rigidity to plant-supporting and plant-conducting tissues. There are three monolignols, p-coumaryl alcohol, coniferyl alcohol, and sinapyl alcohol. The relative amounts of these monolignols found in lignin show plant specificity. Gymnosperm lignins contain mainly coniferyl alcohol, angiosperm lignins contain both coniferyl alcohol and sinapyl alcohol, whereas all three types of monolignols are found within lignins of grasses. The transport of monolignols to the cell wall and their lignification to lignin is poorly understood. These events possibly involve glucosylation. Lignification is possibly catalyzed by peroxidase. In the past decade, the lignin biosynthesis pathway has been redrawn several times based on new genetic and biochemical evidences. The pathway depicted here only illustrates the major routes to lignin monomers.
